Purine metabolism - Dromaius novaehollandiae (emu)
KEGG pathway dne00230
Organism: Dromaius novaehollandiae (emu) (Eukaryotes > Animals > Birds > Palaeognathae)
The steps and any description are KEGG's general ones. This genome's genes are matched to them by orthology.
Class: Metabolism > Nucleotide metabolism

## Adenine ribonucleotide degradation, AMP => Urate (module M00958, complete in this genome)
(1) AMP => IMP. AMP + H2O <=> IMP + Ammonia (R00181, EC 3.5.4.6). Catalysed by AMP deaminase: AMPD3 (112985711), AMPD2 (112985880).
(2) IMP => Inosine. IMP + H2O <=> Inosine + Orthophosphate (R01126, EC 3.1.3.5). Catalysed by 5'-nucleotidase: NT5C1A (112981998), NT5C (112982474), NT5C2 (112989285), NT5C1B (112985063), 112978975, NT5M (112980440); 5'-nucleotidase: NT5E (112995864).
(3) From the substrate of step 1: AMP => Adenosine. AMP + H2O <=> Adenosine + Orthophosphate (R00183, EC 3.1.3.5). Catalysed by 5'-nucleotidase: NT5C1A, NT5C, NT5C2, NT5C1B, 112978975, NT5M; 5'-nucleotidase: NT5E.
(4) Adenosine => Inosine. Adenosine + H2O <=> Inosine + Ammonia (R01560, EC 3.5.4.4). Catalysed by adenosine deaminase: ADA (112979089); purine-nucleoside/S-methyl-5'-thioadenosine phosphorylase / adenosine deaminase: LACC1 (112988187); adenosine deaminase CECR1: ADA2 (112993408).
(5) Inosine <=> Hypoxanthine. Inosine + Orthophosphate <=> Hypoxanthine + alpha-D-Ribose 1-phosphate (R01863, EC 2.4.2.1). Catalysed by purine-nucleoside phosphorylase: PNP (112987456); purine-nucleoside/S-methyl-5'-thioadenosine phosphorylase / adenosine deaminase: LACC1.
(6) Hypoxanthine => Xanthine. Hypoxanthine + NAD+ + H2O <=> Xanthine + NADH + H+ (R01768, EC 1.17.1.4). Catalysed by xanthine dehydrogenase/oxidase: XDH (112980054). Alternatively: Hypoxanthine + Oxygen + H2O <=> Xanthine + Hydrogen peroxide (R01769, EC 1.17.3.2). Catalysed by xanthine dehydrogenase/oxidase: XDH.
(7) Xanthine => Urate. Xanthine + NAD+ + H2O <=> Urate + NADH + H+ (R02103, EC 1.17.1.4). Catalysed by xanthine dehydrogenase/oxidase: XDH. Alternatively: Xanthine + H2O + Oxygen <=> Urate + Hydrogen peroxide (R02107, EC 1.17.3.2). Catalysed by xanthine dehydrogenase/oxidase: XDH.

## Adenine ribonucleotide biosynthesis, IMP => ADP,ATP (module M00049, complete in this genome)
(1) IMP => N6-(1,2-Dicarboxyethyl)-AMP. GTP + IMP + L-Aspartate <=> GDP + Orthophosphate + N6-(1,2-Dicarboxyethyl)-AMP (R01135, EC 6.3.4.4). Catalysed by adenylosuccinate synthase: 112994877, ADSS1 (112990645), ADSS2 (112984619).
(2) N6-(1,2-Dicarboxyethyl)-AMP => AMP. N6-(1,2-Dicarboxyethyl)-AMP <=> Fumarate + AMP (R01083, EC 4.3.2.2). Catalysed by adenylosuccinate lyase: ADSL (112984122).
(3) AMP <=> ADP. ATP + AMP <=> 2 ADP (R00127, EC 2.7.4.3). Catalysed by adenylate kinase: AK5 (112981247), AK7 (112987686), AK2 (112982133), AK8 (112984162), AK1 (112991329), AK4 (112991479); adenylate kinase: AK6 (112988723); adenylate/nucleoside-diphosphate kinase: AK9 (112995138). Alternatively: Nucleoside triphosphate + AMP <=> NDP + ADP (R00333, EC 2.7.4.10). Catalysed by nucleoside-triphosphate--adenylate kinase: AK3 (112981661).
(4) ADP <=> ATP. ATP + NDP <=> ADP + Nucleoside triphosphate (R00331, EC 2.7.4.6). Catalysed by nucleoside-diphosphate kinase: NME3 (112981092), 112982618, 112982619, NME6 (112989982), NME7 (112990558), NME4 (112986900); adenylate/nucleoside-diphosphate kinase: AK9.

## Guanine ribonucleotide biosynthesis, IMP => GDP,GTP (module M00050, complete in this genome)
(1) IMP => Xanthosine 5'-phosphate. IMP + NAD+ + H2O <=> Xanthosine 5'-phosphate + NADH + H+ (R01130, EC 1.1.1.205). Catalysed by IMP dehydrogenase: IMPDH2 (112984685).
(2) Xanthosine 5'-phosphate => GMP. ATP + Xanthosine 5'-phosphate + Ammonia <=> AMP + Diphosphate + GMP (R01230, EC 6.3.5.2). Catalysed by GMP synthase (glutamine-hydrolysing): GMPS (112981318). Alternatively: ATP + Xanthosine 5'-phosphate + L-Glutamine + H2O <=> AMP + Diphosphate + GMP + L-Glutamate (R01231, EC 6.3.5.2). Catalysed by GMP synthase (glutamine-hydrolysing): GMPS.
(3) GMP <=> GDP. ATP + GMP <=> ADP + GDP (R00332, EC 2.7.4.8). Catalysed by guanylate kinase: GUK1 (112980943).
(4) GDP <=> GTP. ATP + GDP <=> ADP + GTP (R00330, EC 2.7.4.6). Catalysed by nucleoside-diphosphate kinase: NME3, 112982618, 112982619, NME6, NME7, NME4; adenylate/nucleoside-diphosphate kinase: AK9.

## Guanine ribonucleotide degradation, GMP => Urate (module M00959, complete in this genome)
(1) GMP => Guanosine. GMP + H2O <=> Guanosine + Orthophosphate (R01227, EC 3.1.3.5). Catalysed by 5'-nucleotidase: NT5C1A, NT5C, NT5C2, NT5C1B, 112978975, NT5M; 5'-nucleotidase: NT5E.
(2) Guanosine <=> Guanine. Guanosine + Orthophosphate <=> Guanine + alpha-D-Ribose 1-phosphate (R02147, EC 2.4.2.1). Catalysed by purine-nucleoside phosphorylase: PNP; purine-nucleoside/S-methyl-5'-thioadenosine phosphorylase / adenosine deaminase: LACC1.
(3) Guanine => Xanthine. Guanine + H2O <=> Xanthine + Ammonia (R01676, EC 3.5.4.3). Catalysed by guanine deaminase: GDA (112981857).
(4) Xanthine => Urate. Reaction R02103 (XDH), as in step 7 of module M00958. Alternatively: Reaction R02107 (XDH), as in step 7 of module M00958.

## Deoxyribonucleotide biosynthesis, ADP/GDP/CDP/UDP => dATP/dGTP/dCTP/dUTP (module M00053, complete in this genome)
(1) ADP => dADP. dADP + Thioredoxin disulfide + H2O <=> Thioredoxin + ADP (R02017, EC 1.17.4.1). Catalysed by ribonucleoside-diphosphate reductase subunit M1: RRM1 (112993727); ribonucleoside-diphosphate reductase subunit M2: RRM2 (112981527), RRM2B (112994955).
(2) dADP <=> dATP. ATP + dADP <=> ADP + dATP (R01137, EC 2.7.4.6). Catalysed by nucleoside-diphosphate kinase: NME3, 112982618, 112982619, NME6, NME7, NME4; adenylate/nucleoside-diphosphate kinase: AK9.
(3) New starting compound: GDP => dGDP. dGDP + Thioredoxin disulfide + H2O <=> GDP + Thioredoxin (R02019, EC 1.17.4.1). Catalysed by ribonucleoside-diphosphate reductase subunit M1: RRM1; ribonucleoside-diphosphate reductase subunit M2: RRM2, RRM2B.
(4) dGDP <=> dGTP. ATP + dGDP <=> ADP + dGTP (R01857, EC 2.7.4.6). Catalysed by nucleoside-diphosphate kinase: NME3, 112982618, 112982619, NME6, NME7, NME4; adenylate/nucleoside-diphosphate kinase: AK9.
(5) New starting compound: CDP => dCDP. dCDP + Thioredoxin disulfide + H2O <=> Thioredoxin + CDP (R02024, EC 1.17.4.1). Catalysed by ribonucleoside-diphosphate reductase subunit M1: RRM1; ribonucleoside-diphosphate reductase subunit M2: RRM2, RRM2B.
(6) dCDP => dCTP. ATP + dCDP <=> ADP + dCTP (R02326, EC 2.7.4.6). Catalysed by nucleoside-diphosphate kinase: NME3, 112982618, 112982619, NME6, NME7, NME4; adenylate/nucleoside-diphosphate kinase: AK9.
(7) New starting compound: UDP => dUDP. dUDP + Thioredoxin disulfide + H2O <=> Thioredoxin + UDP (R02018, EC 1.17.4.1). Catalysed by ribonucleoside-diphosphate reductase subunit M1: RRM1; ribonucleoside-diphosphate reductase subunit M2: RRM2, RRM2B.
(8) dUDP => dUTP. ATP + dUDP <=> ADP + dUTP (R02331, EC 2.7.4.6). Catalysed by nucleoside-diphosphate kinase: NME3, 112982618, 112982619, NME6, NME7, NME4; adenylate/nucleoside-diphosphate kinase: AK9.

## De novo purine biosynthesis, PRPP + glutamine => IMP (module M00048, partly present)
(1) 5-Phospho-alpha-D-ribose 1-diphosphate + L-Glutamine => 5-Phosphoribosylamine. 5-Phosphoribosylamine + Diphosphate + L-Glutamate <=> L-Glutamine + 5-Phospho-alpha-D-ribose 1-diphosphate + H2O (R01072, EC 2.4.2.14). Catalysed by amidophosphoribosyltransferase: PPAT (112979522).
(2) 5-Phosphoribosylamine => 5'-Phosphoribosylglycinamide. ATP + 5-Phosphoribosylamine + Glycine <=> ADP + Orthophosphate + 5'-Phosphoribosylglycinamide (R04144, EC 6.3.4.13). Catalysed by phosphoribosylamine--glycine ligase / phosphoribosylglycinamide formyltransferase / phosphoribosylformylglycinamidine cyclo-ligase: 112988207, GART (112988210).
(3) 5'-Phosphoribosylglycinamide => 5'-Phosphoribosyl-N-formylglycinamide. 10-Formyltetrahydrofolate + 5'-Phosphoribosylglycinamide <=> Tetrahydrofolate + 5'-Phosphoribosyl-N-formylglycinamide (R04325, EC 2.1.2.2). Catalysed by phosphoribosylamine--glycine ligase / phosphoribosylglycinamide formyltransferase / phosphoribosylformylglycinamidine cyclo-ligase: 112988207, GART.
(4) 5'-Phosphoribosyl-N-formylglycinamide => 2-(Formamido)-N1-(5'-phosphoribosyl)acetamidine. Reaction R04463. No gene is listed for this step.
(5) 2-(Formamido)-N1-(5'-phosphoribosyl)acetamidine => Aminoimidazole ribotide. ATP + 2-(Formamido)-N1-(5'-phosphoribosyl)acetamidine <=> ADP + Orthophosphate + Aminoimidazole ribotide (R04208, EC 6.3.3.1). Catalysed by phosphoribosylamine--glycine ligase / phosphoribosylglycinamide formyltransferase / phosphoribosylformylglycinamidine cyclo-ligase: 112988207, GART.
(6) Aminoimidazole ribotide => 5-Carboxyamino-1-(5-phospho-D-ribosyl)imidazole. Reaction R07404. No gene is listed for this step.
(7) 5-Carboxyamino-1-(5-phospho-D-ribosyl)imidazole <=> 1-(5-Phospho-D-ribosyl)-5-amino-4-imidazolecarboxylate. Reaction R07405. No gene is listed for this step.
Alternative to steps 6-7: Aminoimidazole ribotide <=> 1-(5-Phospho-D-ribosyl)-5-amino-4-imidazolecarboxylate. 1-(5-Phospho-D-ribosyl)-5-amino-4-imidazolecarboxylate <=> Aminoimidazole ribotide + CO2 (R04209, EC 4.1.1.21). Catalysed by phosphoribosylaminoimidazole carboxylase / phosphoribosylaminoimidazole-succinocarboxamide synthase: PAICS (112979521).
(8) 1-(5-Phospho-D-ribosyl)-5-amino-4-imidazolecarboxylate <=> 1-(5'-Phosphoribosyl)-5-amino-4-(N-succinocarboxamide)-imidazole. ATP + 1-(5-Phospho-D-ribosyl)-5-amino-4-imidazolecarboxylate + L-Aspartate <=> ADP + Orthophosphate + 1-(5'-Phosphoribosyl)-5-amino-4-(N-succinocarboxamide)-imidazole (R04591, EC 6.3.2.6). Catalysed by phosphoribosylaminoimidazole carboxylase / phosphoribosylaminoimidazole-succinocarboxamide synthase: PAICS.
(9) 1-(5'-Phosphoribosyl)-5-amino-4-(N-succinocarboxamide)-imidazole <=> 1-(5'-Phosphoribosyl)-5-amino-4-imidazolecarboxamide. 1-(5'-Phosphoribosyl)-5-amino-4-(N-succinocarboxamide)-imidazole <=> Fumarate + 1-(5'-Phosphoribosyl)-5-amino-4-imidazolecarboxamide (R04559, EC 4.3.2.2). Catalysed by adenylosuccinate lyase: ADSL.
(10) 1-(5'-Phosphoribosyl)-5-amino-4-imidazolecarboxamide => 1-(5'-Phosphoribosyl)-5-formamido-4-imidazolecarboxamide. 10-Formyltetrahydrofolate + 1-(5'-Phosphoribosyl)-5-amino-4-imidazolecarboxamide <=> Tetrahydrofolate + 1-(5'-Phosphoribosyl)-5-formamido-4-imidazolecarboxamide (R04560, EC 2.1.2.3). Catalysed by phosphoribosylaminoimidazolecarboxamide formyltransferase / IMP cyclohydrolase: ATIC (112995670).
(11) 1-(5'-Phosphoribosyl)-5-formamido-4-imidazolecarboxamide <=> IMP. IMP + H2O <=> 1-(5'-Phosphoribosyl)-5-formamido-4-imidazolecarboxamide (R01127, EC 3.5.4.10). Catalysed by phosphoribosylaminoimidazolecarboxamide formyltransferase / IMP cyclohydrolase: ATIC.

## Further reactions
Urate => 5-Hydroxyisourate. Urate + Oxygen + H2O <=> 5-Hydroxyisourate + Hydrogen peroxide (R02106, EC 1.7.3.3). Catalysed by urate oxidase: 112993126.
D-Ribose 5-phosphate => 5-Phospho-alpha-D-ribose 1-diphosphate. ATP + D-Ribose 5-phosphate <=> AMP + 5-Phospho-alpha-D-ribose 1-diphosphate (R01049, EC 2.7.6.1). Catalysed by ribose-phosphate pyrophosphokinase: PRPS2 (112993539), 112989673.
1-(5'-Phosphoribosyl)-5-amino-4-imidazolecarboxamide <=> 5-Amino-4-imidazolecarboxyamide. 1-(5'-Phosphoribosyl)-5-amino-4-imidazolecarboxamide + Diphosphate <=> 5-Amino-4-imidazolecarboxyamide + 5-Phospho-alpha-D-ribose 1-diphosphate (R04378, EC 2.4.2.7). Catalysed by adenine phosphoribosyltransferase: APRT (112989071).
Hypoxanthine => IMP. IMP + Diphosphate <=> Hypoxanthine + 5-Phospho-alpha-D-ribose 1-diphosphate (R01132, EC 2.4.2.8). Catalysed by hypoxanthine phosphoribosyltransferase: 112987667, HPRT1 (112989710).
Adenine <=> Deoxyadenosine. Deoxyadenosine + Orthophosphate <=> Adenine + 2-Deoxy-D-ribose 1-phosphate (R02557, EC 2.4.2.1). Catalysed by purine-nucleoside phosphorylase: PNP.
Deoxyadenosine => dAMP. ATP + Deoxyadenosine <=> ADP + dAMP (R02089, EC 2.7.1.76). Catalysed by deoxycitidine/deoxyadenosine/deoxyguanosine kinase: DCK (112985133), 112996956.
dAMP <=> dADP. ATP + dAMP <=> ADP + dADP (R01547, EC 2.7.4.3). Catalysed by adenylate kinase: AK5, AK7, AK2, AK8, AK1, AK4; adenylate kinase: AK6; adenylate/nucleoside-diphosphate kinase: AK9.
dAMP <=> Deoxyadenosine. dAMP + H2O <=> Deoxyadenosine + Orthophosphate (R02088, EC 3.1.3.5, 3.1.3.89). Catalysed by 5'-nucleotidase: NT5C1A, NT5C, NT5C2, NT5C1B, 112978975, NT5M; 5'-deoxynucleotidase: HDDC2 (112986014); 5'-nucleotidase: NT5E.
Deoxyadenosine => Deoxyinosine. Deoxyadenosine + H2O <=> Deoxyinosine + Ammonia (R02556, EC 3.5.4.4). Catalysed by adenosine deaminase: ADA; adenosine deaminase CECR1: ADA2.
Deoxyinosine <=> Hypoxanthine. Deoxyinosine + Orthophosphate <=> Hypoxanthine + 2-Deoxy-D-ribose 1-phosphate (R02748, EC 2.4.2.1). Catalysed by purine-nucleoside phosphorylase: PNP.
Adenine => 8-Hydroxyadenine. Adenine + NAD+ + H2O <=> 8-Hydroxyadenine + NADH + H+ (R12987, EC 1.17.1.4). Catalysed by xanthine dehydrogenase/oxidase: XDH.
8-Hydroxyadenine => 2,8-Dihydroxyadenine. 8-Hydroxyadenine + NAD+ + H2O <=> 2,8-Dihydroxyadenine + NADH + H+ (R12988, EC 1.17.1.4). Catalysed by xanthine dehydrogenase/oxidase: XDH.
8-Hydroxyadenine => 2,8-Dihydroxyadenine. 8-Hydroxyadenine + H2O + Oxygen <=> 2,8-Dihydroxyadenine + Hydrogen peroxide (R12990, EC 1.17.3.2). Catalysed by xanthine dehydrogenase/oxidase: XDH.
Adenine => 8-Hydroxyadenine. Adenine + H2O + Oxygen <=> 8-Hydroxyadenine + Hydrogen peroxide (R12989, EC 1.17.3.2). Catalysed by xanthine dehydrogenase/oxidase: XDH.
AMP <=> Adenine. AMP + Diphosphate <=> Adenine + 5-Phospho-alpha-D-ribose 1-diphosphate (R00190, EC 2.4.2.7). Catalysed by adenine phosphoribosyltransferase: APRT.
Adenosine <=> AMP. ATP + Adenosine <=> ADP + AMP (R00185, EC 2.7.1.20). Catalysed by adenosine kinase: ADK (112993315).
Adenosine <=> Adenine. Adenosine + Orthophosphate <=> Adenine + alpha-D-Ribose 1-phosphate (R01561, EC 2.4.2.1). Catalysed by purine-nucleoside phosphorylase: PNP; purine-nucleoside/S-methyl-5'-thioadenosine phosphorylase / adenosine deaminase: LACC1.
Xanthine => Xanthosine 5'-phosphate. Xanthosine 5'-phosphate + Diphosphate <=> Xanthine + 5-Phospho-alpha-D-ribose 1-diphosphate (R02142, EC 2.4.2.8). Catalysed by hypoxanthine phosphoribosyltransferase: 112987667, HPRT1.
Xanthosine 5'-phosphate => Xanthosine. Xanthosine 5'-phosphate + H2O <=> Xanthosine + Orthophosphate (R02719, EC 3.1.3.5). Catalysed by 5'-nucleotidase: NT5C1A, NT5C, NT5C2, NT5C1B, 112978975, NT5M; 5'-nucleotidase: NT5E.
Xanthosine <=> Xanthine. Xanthosine + Orthophosphate <=> Xanthine + alpha-D-Ribose 1-phosphate (R02297, EC 2.4.2.1). Catalysed by purine-nucleoside phosphorylase: PNP.
ADP => AMP. ADP + H2O <=> AMP + Orthophosphate (R00122, EC 3.6.1.5). Catalysed by apyrase: ENTPD3 (112982424), ENTPD1 (112989792), ENTPD8 (112986757), 112986795, ENTPD8 (112986796).
P1,P4-Bis(5'-adenosyl)tetraphosphate => ATP. P1,P4-Bis(5'-adenosyl)tetraphosphate + H2O <=> ATP + AMP (R00184, EC 3.6.1.17). Catalysed by bis(5'-nucleosidyl)-tetraphosphatase: NUDT2 (112987800).
ATP => ADP. ATP + H2O <=> ADP + Orthophosphate (R00086, EC 3.6.1.15, 3.6.1.5, 3.6.1.-). Catalysed by adenosinetriphosphatase: ENTPD2 (112986780); apyrase: ENTPD3, ENTPD1, ENTPD8, 112986795; nucleoside-triphosphatase: NTPCR (112993546).
ATP => AMP. ATP + H2O <=> AMP + Diphosphate (R00087, EC 3.6.1.9). Catalysed by ectonucleotide pyrophosphatase/phosphodiesterase family member 1/3: ENPP1 (112995370), ENPP3 (112996165).
ATP => 3',5'-Cyclic AMP. ATP <=> 3',5'-Cyclic AMP + Diphosphate (R00089, EC 4.6.1.1). Catalysed by adenylate cyclase 1: ADCY1 (112997517); adenylate cyclase 2: ADCY2 (112982724); adenylate cyclase 3: ADCY3 (112984267); adenylate cyclase 5: ADCY5 (112994245); adenylate cyclase 7: ADCY7 (112984414); adenylate cyclase 8: ADCY8 (112991309); adenylate cyclase 9: ADCY9 (112986919).
3',5'-Cyclic AMP => AMP. 3',5'-Cyclic AMP + H2O <=> AMP (R00191, EC 3.1.4.17, 3.1.4.53). Catalysed by cAMP-specific phosphodiesterase 4: 112995758, PDE4B (112991474), PDE4C (112986556); cGMP-inhibited 3',5'-cyclic phosphodiesterase B: PDE3B (112985679); dual 3',5'-cyclic-AMP and -GMP phosphodiesterase 11: PDE11A (112978776); calcium/calmodulin-dependent 3',5'-cyclic nucleotide phosphodiesterase: PDE1A (112989230), PDE1C (112983562), PDE1B (112991004); high affinity cAMP-specific 3',5'-cyclic phosphodiesterase 7: PDE7B (112995514), PDE7A (112990128); high affinity cAMP-specific and IBMX-insensitive 3',5'-cyclic phosphodiesterase 8: PDE8A (112996007), PDE8B (112987044); cAMP and cAMP-inhibited cGMP 3',5'-cyclic phosphodiesterase 10: PDE10A (112988973); cGMP-inhibited 3',5'-cyclic phosphodiesterase A: PDE3A (112978911).
GMP => IMP. IMP + Ammonia + NADP+ <=> GMP + NADPH + H+ (R01134, EC 1.7.1.7). Catalysed by GMP reductase: GMPR (112991043).
Guanine => GMP. GMP + Diphosphate <=> Guanine + 5-Phospho-alpha-D-ribose 1-diphosphate (R01229, EC 2.4.2.8). Catalysed by hypoxanthine phosphoribosyltransferase: 112987667, HPRT1.
GDP => GMP. GDP + H2O <=> GMP + Orthophosphate (R00328, EC 3.6.1.5, 3.6.1.6). Catalysed by apyrase: ENTPD3, ENTPD1, ENTPD8, 112986795; ectonucleoside triphosphate diphosphohydrolase 5/6: ENTPD5 (112995428), ENTPD6 (112985530); soluble calcium-activated nucleotidase 1: CANT1 (112991620); ectonucleoside triphosphate diphosphohydrolase 4: ENTPD4 (112996732).
dGTP => dGMP. dGTP + H2O <=> dGMP + Diphosphate (R01855, EC 3.6.1.-). Catalysed by XTP/dITP diphosphohydrolase: ITPA (112997346).
dGMP <=> Deoxyguanosine. dGMP + H2O <=> Deoxyguanosine + Orthophosphate (R01968, EC 3.1.3.5, 3.1.3.89). Catalysed by 5'-nucleotidase: NT5C1A, NT5C, NT5C2, NT5C1B, 112978975, NT5M; 5'-deoxynucleotidase: HDDC2; 5'-nucleotidase: NT5E.
Deoxyguanosine <=> dGMP. ATP + Deoxyguanosine <=> ADP + dGMP (R01967, EC 2.7.1.113). Catalysed by deoxycitidine/deoxyadenosine/deoxyguanosine kinase: DCK, 112996956; deoxyguanosine kinase: DGUOK (112996195).
dGMP <=> dGDP. ATP + dGMP <=> ADP + dGDP (R02090, EC 2.7.4.8). Catalysed by guanylate kinase: GUK1.
N6-Succino-2-amino-2'-deoxyadenylate => dZMP. N6-Succino-2-amino-2'-deoxyadenylate <=> dZMP + Fumarate (R12851, EC 4.3.2.2). Catalysed by adenylosuccinate lyase: ADSL.
dZMP => dZDP. dZMP + ATP <=> dZDP + ADP (R12852, EC 2.7.4.8). Catalysed by guanylate kinase: GUK1.
dZDP => dZTP. dZDP + ATP <=> dZTP + ADP (R12853, EC 2.7.4.6). Catalysed by nucleoside-diphosphate kinase: NME3, 112982618, 112982619, NME6, NME7, NME4.
Deoxyguanosine <=> Guanine. Deoxyguanosine + Orthophosphate <=> Guanine + 2-Deoxy-D-ribose 1-phosphate (R01969, EC 2.4.2.1). Catalysed by purine-nucleoside phosphorylase: PNP.
GTP => GDP. GTP + H2O <=> GDP + Orthophosphate (R00335, EC 3.6.1.5). Catalysed by apyrase: ENTPD3, ENTPD1, ENTPD8, 112986795.
GTP => GMP. GTP + H2O <=> GMP + Diphosphate (R00426, EC 3.6.1.9). Catalysed by ectonucleotide pyrophosphatase/phosphodiesterase family member 1/3: ENPP1, ENPP3.
Guanosine 3'-diphosphate 5'-triphosphate <=> Guanosine 3',5'-bis(diphosphate). Guanosine 3'-diphosphate 5'-triphosphate + H2O <=> Guanosine 3',5'-bis(diphosphate) + Orthophosphate (R03409, EC 3.6.1.11). Catalysed by exopolyphosphatase: PRUNE1 (112990051).
GTP => 3',5'-Cyclic GMP. GTP <=> 3',5'-Cyclic GMP + Diphosphate (R00434, EC 4.6.1.1, 4.6.1.2). Catalysed by adenylate cyclase 1: ADCY1; adenylate cyclase 2: ADCY2; adenylate cyclase 3: ADCY3; adenylate cyclase 5: ADCY5; adenylate cyclase 7: ADCY7; adenylate cyclase 8: ADCY8; adenylate cyclase 9: ADCY9; guanylate cyclase soluble subunit alpha: GUCY1A1 (112995311), GUCY1A2 (112983213); guanylate cyclase soluble subunit beta: GUCY1B1 (112995298), 112988883; heat-stable enterotoxin receptor: GUCY2C (112984535); guanylate cyclase 2D/E: GUCY2D (112995512); guanylate cyclase 2F: GUCY2F (112981927); atrial natriuretic peptide receptor 2: NPR2 (112993621), 112993378.
3',5'-Cyclic GMP => GMP. 3',5'-Cyclic GMP + H2O <=> GMP (R01234, EC 3.1.4.17, 3.1.4.35). Catalysed by cGMP-inhibited 3',5'-cyclic phosphodiesterase B: PDE3B; dual 3',5'-cyclic-AMP and -GMP phosphodiesterase 11: PDE11A; calcium/calmodulin-dependent 3',5'-cyclic nucleotide phosphodiesterase: PDE1A, PDE1C, PDE1B; rod cGMP-specific 3',5'-cyclic phosphodiesterase subunit beta: PDE6B (112982326); cone cGMP-specific 3',5'-cyclic phosphodiesterase subunit alpha': PDE6C (112979711); retinal rod rhodopsin-sensitive cGMP 3',5'-cyclic phosphodiesterase subunit delta: PDE6D (112993697); retinal rod rhodopsin-sensitive cGMP 3',5'-cyclic phosphodiesterase subunit gamma: PDE6G (112990611); retinal cone rhodopsin-sensitive cGMP 3',5'-cyclic phosphodiesterase subunit gamma: PDE6H (112993425); high affinity cGMP-specific 3',5'-cyclic phosphodiesterase 9: PDE9A (112981978); cGMP-specific 3',5'-cyclic phosphodiesterase: PDE5A (112980898); cAMP and cAMP-inhibited cGMP 3',5'-cyclic phosphodiesterase 10: PDE10A; cGMP-inhibited 3',5'-cyclic phosphodiesterase A: PDE3A.
GTP => P1,P4-Bis(5'-guanosyl) tetraphosphate. P1,P4-Bis(5'-guanosyl) tetraphosphate + H2O <=> GTP + GMP (R01232, EC 3.6.1.17). Catalysed by bis(5'-nucleosidyl)-tetraphosphatase: NUDT2.
P1,P3-Bis(5'-adenosyl) triphosphate => ADP. P1,P3-Bis(5'-adenosyl) triphosphate + H2O <=> ADP + AMP (R00187, EC 3.6.1.29). Catalysed by bis(5'-adenosyl)-triphosphatase: FHIT (112984677); ectonucleotide pyrophosphatase/phosphodiesterase family member 4: ENPP4 (112979533).
ITP => IDP. ITP + H2O <=> IDP + Orthophosphate (R00719, EC 3.6.1.5). Catalysed by apyrase: ENTPD3, ENTPD1, ENTPD8, 112986795.
IDP <=> ITP. ATP + IDP <=> ADP + ITP (R00722, EC 2.7.4.6). Catalysed by nucleoside-diphosphate kinase: NME3, 112982618, 112982619, NME6, NME7, NME4; adenylate/nucleoside-diphosphate kinase: AK9.
ITP => IMP. ITP + H2O <=> IMP + Diphosphate (R00720, EC 3.6.1.66). Catalysed by XTP/dITP diphosphohydrolase: ITPA.
IDP => IMP. IDP + H2O <=> IMP + Orthophosphate (R00961, EC 3.6.1.5, 3.6.1.6). Catalysed by apyrase: ENTPD3, ENTPD1, ENTPD8, 112986795; ectonucleoside triphosphate diphosphohydrolase 5/6: ENTPD5, ENTPD6; soluble calcium-activated nucleotidase 1: CANT1; ectonucleoside triphosphate diphosphohydrolase 4: ENTPD4.
ADP-ribose => D-Ribose 5-phosphate. ADP-ribose + H2O <=> AMP + D-Ribose 5-phosphate (R01054, EC 3.6.1.13, 3.6.1.53). Catalysed by manganese-dependent ADP-ribose/CDP-alcohol diphosphatase: ADPRM (112995542); ADP-ribose diphosphatase / 8-oxo-dGDP phosphatase / ADP-D-ribose pyrophosphorylase: NUDT5 (112994759); ADP-ribose diphosphatase: NUDT9 (112984725).
alpha-D-Ribose 1-phosphate <=> D-Ribose 5-phosphate (R01057, EC 5.4.2.2, 5.4.2.7). Catalysed by phosphoglucomutase: PGM1 (112990100); phosphoglucomutase / phosphopentomutase: PGM2 (112979498).
P1,P4-Bis(5'-xanthosyl) tetraphosphate => XTP. P1,P4-Bis(5'-xanthosyl) tetraphosphate + H2O <=> XTP + Xanthosine 5'-phosphate (R02805, EC 3.6.1.17). Catalysed by bis(5'-nucleosidyl)-tetraphosphatase: NUDT2.
XTP => Xanthosine 5'-phosphate. XTP + H2O <=> Xanthosine 5'-phosphate + Diphosphate (R02720, EC 3.6.1.66). Catalysed by XTP/dITP diphosphohydrolase: ITPA.
dIDP <=> dITP. ATP + dIDP <=> ADP + dITP (R03530, EC 2.7.4.6). Catalysed by nucleoside-diphosphate kinase: NME3, 112982618, 112982619, NME6, NME7, NME4; adenylate/nucleoside-diphosphate kinase: AK9.
dITP => 2'-Deoxyinosine 5'-phosphate. dITP + H2O <=> 2'-Deoxyinosine 5'-phosphate + Diphosphate (R03531, EC 3.6.1.66). Catalysed by XTP/dITP diphosphohydrolase: ITPA.
Sulfate => Adenylyl sulfate. ATP + Sulfate <=> Diphosphate + Adenylyl sulfate (R00529, EC 2.7.7.4). Catalysed by 3'-phosphoadenosine 5'-phosphosulfate synthase: PAPSS1 (112987878), PAPSS2 (112981608).
Adenylyl sulfate => 3'-Phosphoadenylyl sulfate. ATP + Adenylyl sulfate <=> ADP + 3'-Phosphoadenylyl sulfate (R00509, EC 2.7.1.25). Catalysed by 3'-phosphoadenosine 5'-phosphosulfate synthase: PAPSS1, PAPSS2.

## Compounds on the reference map, across all species
ATP; ADP; CO2; Ammonia; AMP; GDP; Glycine; DNA; GTP; RNA; Glyoxylate; 3'-Phosphoadenylyl sulfate; Adenosine 3',5'-bisphosphate; Sulfate; L-Glutamine; ITP; Urea; IDP; D-Ribose 5-phosphate; 5-Phospho-alpha-D-ribose 1-diphosphate; IMP; dATP; GMP; Adenine; Carbamoyl phosphate; dADP; Oxalate; Adenosine; Adenylyl sulfate; Guanine; Hypoxanthine; dGTP; HCO3-; Inosine; ADP-ribose; Deoxyguanosine; dAMP; dGDP; dGMP; Urate; Xanthine; Guanosine; Allantoate; Deoxyadenosine; 3',5'-Cyclic AMP; (S)-Ureidoglycolate; alpha-D-Ribose 1-phosphate; Xanthosine 5'-phosphate; XTP; Oxalureate; 3',5'-Cyclic GMP; Guanosine 3',5'-bis(diphosphate); P1,P4-Bis(5'-adenosyl)tetraphosphate; P1,P4-Bis(5'-guanosyl) tetraphosphate; dIDP; dITP; 3'-AMP; Oxamate; Xanthosine; (S)-Ureidoglycine; (R)(-)-Allantoin; (S)-Allantoin; 2',3'-Cyclic AMP; N-Formiminoglycine; 5-Phosphoribosylamine; Aminoimidazole ribotide; Adenosine tetraphosphate; Inosine 5'-tetraphosphate; N6-(1,2-Dicarboxyethyl)-AMP; 5'-Phosphoribosylglycinamide; 5-Amino-4-imidazolecarboxyamide; 5'-Phosphoribosyl-N-formylglycinamide; P1,P4-Bis(5'-xanthosyl) tetraphosphate; Guanosine 3'-diphosphate 5'-triphosphate; 2-(Formamido)-N1-(5'-phosphoribosyl)acetamidine; 1-(5'-Phosphoribosyl)-5-amino-4-imidazolecarboxamide; 1-(5'-Phosphoribosyl)-5-formamido-4-imidazolecarboxamide; 1-(5-Phospho-D-ribosyl)-5-amino-4-imidazolecarboxylate; 1-(5'-Phosphoribosyl)-5-amino-4-(N-succinocarboxamide)-imidazole; 5-Aminoimidazole; Deoxyinosine; Urate-3-ribonucleoside; 5-Ureido-4-imidazole carboxylate; 5-Amino-4-imidazole carboxylate; Acetyl adenylate; Guanosine 3'-phosphate; 2',3'-Cyclic GMP; Imidazolone; 2'-Deoxyinosine 5'-phosphate; P1,P3-Bis(5'-adenosyl) triphosphate; 5'-Benzoylphosphoadenosine; 5'-Butyrylphosphoinosine; 5-Hydroxyisourate; 5-Hydroxy-2-oxo-4-ureido-2,5-dihydro-1H-imidazole-5-carboxylate; 5-Carboxyamino-1-(5-phospho-D-ribosyl)imidazole; N6-Succino-2-amino-2'-deoxyadenylate; dZMP; dZDP; dZTP; 8-Hydroxyadenine; 2,8-Dihydroxyadenine

## Modules complete in this genome
Adenine ribonucleotide biosynthesis, IMP => ADP,ATP (M00049)
Guanine ribonucleotide biosynthesis, IMP => GDP,GTP (M00050)
Deoxyribonucleotide biosynthesis, ADP/GDP/CDP/UDP => dATP/dGTP/dCTP/dUTP (M00053)
PRPP biosynthesis, ribose-5P => PRPP (M00005)
Guanine ribonucleotide degradation, GMP => Urate (M00959)
Adenine ribonucleotide degradation, AMP => Urate (M00958)

## Related pathways
Pentose phosphate pathway; Arginine biosynthesis; Alanine, aspartate and glutamate metabolism; Glycine, serine and threonine metabolism; Histidine metabolism; Glyoxylate and dicarboxylate metabolism; Thiamine metabolism; Riboflavin metabolism; Folate biosynthesis
